Malonyl-CoA biosynthesis in Sphingobacterium yanglingense

Class: Lipid metabolism. Proteins placed by automatic annotation (unreviewed entries).

Sub-pathway: malonyl-CoA from acetyl-CoA
Step 1 of 1: biotin carboxylase (EC 6.3.4.14). Genes: CLV99_3116 (A0A4R6WES4)
  N(6)-biotinyl-L-lysyl-[protein] + hydrogencarbonate + ATP = N(6)-carboxybiotinyl-L-lysyl-[protein] + ADP + phosphate + H(+) [RHEA:13501]
Step 1 of 1: acetyl-CoA carboxytransferase (EC 2.1.3.15). Genes: accA (CLV99_2650, A0A4R6WCG3), accD (CLV99_3294, A0A4R6WGC9)
  N(6)-carboxybiotinyl-L-lysyl-[protein] + acetyl-CoA = N(6)-biotinyl-L-lysyl-[protein] + malonyl-CoA [RHEA:54728]
